A KEGG organism pathway
Organism: Proteus hauseri (Prokaryotes > Bacteria > Enterobacteria > Proteus)
Derived from the reference map by orthology, which does not show that the pathway is active here.

Reaction sequence 1
Step 1: L-Glutamate => gamma-L-Glutamyl-L-cysteine. ATP + L-Glutamate + L-Cysteine <=> ADP + Orthophosphate + gamma-L-Glutamyl-L-cysteine (R00894, EC 6.3.2.2). Catalysed by glutamate---cysteine ligase: PH4a_11610.
Step 2: gamma-L-Glutamyl-L-cysteine => Glutathione. ATP + gamma-L-Glutamyl-L-cysteine + Glycine <=> ADP + Orthophosphate + Glutathione (R00497, EC 6.3.2.3). Catalysed by glutathione synthase: PH4a_11410.

Further reactions
  5-Oxoproline => L-Glutamate. ATP + 5-Oxoproline + 2 H2O <=> ADP + Orthophosphate + L-Glutamate (R00251, EC 3.5.2.9). Catalysed by 5-oxoprolinase (ATP-hydrolysing) subunit A: PH4a_09180.
  NADPH + Glutathione disulfide => NADP+ + Glutathione. 2 Glutathione + NADP+ <=> Glutathione disulfide + NADPH + H+ (R00115, EC 1.8.1.7). Catalysed by glutathione reductase (NADPH): PH4a_05765.
  Glutathione => Glutathione disulfide. Hydrogen peroxide + 2 Glutathione <=> Glutathione disulfide + 2 H2O (R00274, EC 1.11.1.9). Catalysed by glutathione peroxidase: PH4a_13915.
  Glutathione => Cys-Gly + L-Glutamate. Glutathione + H2O <=> Cys-Gly + L-Glutamate (R00494, EC 3.4.19.13). Catalysed by gamma-glutamyltranspeptidase / glutathione hydrolase: ggt (PH4a_10335).
  Cys-Gly => Glycine + L-Cysteine. Cys-Gly + H2O <=> L-Cysteine + Glycine (R00899, EC 3.4.11.1, 3.4.11.2, 3.4.11.23, 3.4.13.-). Catalysed by leucyl aminopeptidase: PH4a_08740; aminopeptidase N: PH4a_13165; dipeptidase D: PH4a_11520; PepB aminopeptidase: PH4a_01490.
  Glutathione + L-Amino acid => (5-L-Glutamyl)-L-amino acid + Cys-Gly. Glutathione + L-Amino acid <=> Cys-Gly + (5-L-Glutamyl)-L-amino acid (R01262, EC 2.3.2.2). Catalysed by gamma-glutamyltranspeptidase / glutathione hydrolase: ggt.
  Spermidine + Glutathione => Glutathionylspermidine. ATP + Glutathione + Spermidine <=> ADP + Orthophosphate + Glutathionylspermidine (R01917, EC 6.3.1.8). Catalysed by glutathionylspermidine amidase/synthetase: PH4a_10915.
  Glutathionylspermidine => Spermidine + Glutathione. Glutathionylspermidine + H2O <=> Glutathione + Spermidine (R01918, EC 3.5.1.78). Catalysed by glutathionylspermidine amidase/synthetase: PH4a_10915.
  RX + Glutathione => R-S-Glutathione. RX + Glutathione <=> Halide + R-S-Glutathione (R03522, EC 2.5.1.18). Catalysed by glutathione S-transferase: PH4a_12815, PH4a_14530, PH4a_17450.
  R-S-Glutathione => R-S-Cysteinylglycine + L-Glutamate. R-S-Glutathione + H2O <=> R-S-Cysteinylglycine + L-Glutamate (R03916, EC 2.3.2.2). Catalysed by gamma-glutamyltranspeptidase / glutathione hydrolase: ggt.
  R-S-Cysteinylglycine => S-Substituted L-cysteine + Glycine. R-S-Cysteinylglycine + H2O <=> S-Substituted L-cysteine + Glycine (R04951, EC 3.4.11.1, 3.4.11.2, 3.4.11.23, 3.4.13.-). Catalysed by leucyl aminopeptidase: PH4a_08740; aminopeptidase N: PH4a_13165; dipeptidase D: PH4a_11520; PepB aminopeptidase: PH4a_01490.
  NADP+ => NADPH. Isocitrate + NADP+ <=> 2-Oxoglutarate + CO2 + NADPH + H+ (R00267, EC 1.1.1.42). Catalysed by isocitrate dehydrogenase: PH4a_13775.
  NADP+ => NADPH. 6-Phospho-D-gluconate + NADP+ <=> D-Ribulose 5-phosphate + CO2 + NADPH + H+ (R01528, EC 1.1.1.44). Catalysed by 6-phosphogluconate dehydrogenase: PH4a_12735.
  NADP+ => NADPH. beta-D-Glucose 6-phosphate + NADP+ <=> D-Glucono-1,5-lactone 6-phosphate + NADPH + H+ (R02736, EC 1.1.1.363, 1.1.1.49). Catalysed by glucose-6-phosphate 1-dehydrogenase: zwf (PH4a_16150).
  L-Ornithine => Putrescine. L-Ornithine <=> Putrescine + CO2 (R00670, EC 4.1.1.17). Catalysed by ornithine decarboxylase: PH4a_03125.

Name of this pathway: Glutathione metabolism - Proteus hauseri
KEGG pathway phau00480
Class: Metabolism > Metabolism of other amino acids

Modules complete in this genome
  Glutathione biosynthesis, glutamate => glutathione (M00118)
